# Protein biosynthesis > ribosome biogenesis > large ribosomal subunit (LSU) > LSU proteome > component RPL21

Organism: Utricularia gibba
Source: MapMan bin assignment (PLAZA 5.0)

Genes assigned to this bin (5):
unitig_0.g258 unitig_0.g527 unitig_60.g25518 unitig_62.g23847 unitig_64.g29786

Identifier: 17.1.2.1.21
Parent bin: Protein biosynthesis > ribosome biogenesis > large ribosomal subunit (LSU) > LSU proteome
